Sulfur metabolism in Chitinophaga rupis DSM 21039
Subsystem of EMBL GEMs Chitinophaga rupis DSM 21039, a genome-scale metabolic model of Chitinophaga rupis DSM 21039. It holds 6 reactions and 4 genes.
The model file names no subsystems; reactions are grouped by the subsystem or pathway that their identifiers have in BiGG, VMH, KEGG or MetaCyc, so a group may be only a fragment of its pathway.

1. Adenosine 5'-phosphosulfate reductase; (APSR), EC 1.8.4.10
   Adenosine 5'-phosphosulfate + Reduced thioredoxin -> AMP + 2 H+ + Sulfite + Oxidized thioredoxin  (cytosol)
   Genes: WP_089913460.1

2. Sulfite reductase (NADPH2) (SULRi), EC 1.8.1.2
   5 H+ + 3 NADPH + Sulfite -> 3 H2O + Hydrogen sulfide + 3 NADP+  (cytosol)
   Genes: WP_089917184.1 and WP_089920873.1

3. Thiosulfate Reductase (TSULR3e), EC 2.8.1.3
   2 Reduced glutathione + Thiosulfate <-> Oxidized glutathione + Hydrogen sulfide + Sulfite  (cytosol)

4. FMNH2 dependent monooxygenase (FDMOtau)
   Reduced FMN + O2 + Taurine -> Aminoacetaldehyde + FMN + H+ + H2O + Sulfite  (cytosol)

5. Aminoacetaldehyde oxidation (ALDD31)
   Aminoacetaldehyde + H2O + NAD+ -> Glycine + 2 H+ + NADH  (cytosol)
   Genes: WP_089912514.1

6. Sulfite reductase (menaquinol) periplasmic (SULR2pp)
   3 Menaquinol 8 [cytosol] + 2 H+ [periplasm] + Sulfite [periplasm] -> 3 Menaquinone 8 [cytosol] + 3 H2O [periplasm] + Hydrogen sulfide [periplasm]